L-phenylalanine biosynthesis in Horticoccus luteus

Class: Amino-acid biosynthesis. Proteins placed by automatic annotation (unreviewed entries).

Sub-pathway: phenylpyruvate from prephenate
Step 1 of 1: prephenate dehydratase (EC 4.2.1.51); chorismate mutase (EC 5.4.99.5). Genes: pheA (K0B96_08785, A0A8F9XN43)
  prephenate + H(+) = 3-phenylpyruvate + CO2 + H2O [RHEA:21648]
  chorismate = prephenate [RHEA:13897]
